Lipid metabolism > fatty acid biosynthesis > fatty acid desaturation
Helianthus annuus, MapMan bin assignment (PLAZA 5.0)

Identifier: 5.1.7
Parent bin: Lipid metabolism > fatty acid biosynthesis
Child terms with annotated genes: Lipid metabolism > fatty acid biosynthesis > fatty acid desaturation > electron supply (20); Lipid metabolism > fatty acid biosynthesis > fatty acid desaturation > delta-9 stearoyl-ACP desaturase (2); Lipid metabolism > fatty acid biosynthesis > fatty acid desaturation > delta-12/delta-15 fatty acid desaturase (FAD2/3/6-8) (37); Lipid metabolism > fatty acid biosynthesis > fatty acid desaturation > trans-delta-3-hexadecenoic acid phosphatidylglycerol desaturase (FAD4) (1); Lipid metabolism > fatty acid biosynthesis > fatty acid desaturation > delta-7/delta-9 fatty acid desaturase (FAD5/ADS) (26)

Lipid metabolism > fatty acid biosynthesis > fatty acid desaturation > electron supply (20):
- HanXRQChr04g0104951
- HanXRQChr04g0104961
- HanXRQChr04g0125521
- HanXRQChr07g0185711
- HanXRQChr06g0172041
- HanXRQChr04g0104941
- HanXRQChr04g0104981
- HanXRQChr06g0171231
- HanXRQChr07g0206391
- HanXRQChr08g0212521
- HanXRQChr04g0104971
- HanXRQChr03g0094041
- HanXRQChr06g0171221
- HanXRQChr12g0376121
- HanXRQChr13g0406471
- HanXRQChr14g0445411
- HanXRQChr04g0120381
- HanXRQChr06g0178121
- HanXRQChr04g0110811
- HanXRQChr08g0225681

Lipid metabolism > fatty acid biosynthesis > fatty acid desaturation > delta-9 stearoyl-ACP desaturase (2):
HanXRQChr11g0343101, HanXRQChr01g0023271

Lipid metabolism > fatty acid biosynthesis > fatty acid desaturation > delta-12/delta-15 fatty acid desaturase (FAD2/3/6-8) (37):
- HanXRQChr06g0173151
- HanXRQChr06g0176181
- HanXRQChr12g0367461
- HanXRQChr08g0214011
- HanXRQChr01g0009721
- HanXRQChr05g0134031
- HanXRQChr13g0390401
- HanXRQChr07g0199251
- HanXRQChr09g0261751
- HanXRQChr12g0367451
- HanXRQChr06g0176261
- HanXRQChr13g0387021
- HanXRQChr06g0176191
- HanXRQChr04g0127941
- HanXRQChr06g0175681
- HanXRQChr06g0176221
- HanXRQChr01g0011251
- HanXRQChr05g0134141
- HanXRQChr07g0202911
- HanXRQChr06g0176251
- HanXRQChr06g0164661
- HanXRQChr17g0552401
- HanXRQChr10g0294021
- HanXRQChr10g0313741
- HanXRQChr06g0176241
- HanXRQChr08g0222411
- HanXRQChr13g0387011
- HanXRQChr05g0132901
- HanXRQChr06g0173171
- HanXRQChr13g0387031
- HanXRQChr01g0011241
- HanXRQChr05g0132911
- HanXRQChr04g0127961
- HanXRQChr09g0266991
- HanXRQChr14g0452931
- HanXRQChr12g0363791
- HanXRQChr06g0175701

Lipid metabolism > fatty acid biosynthesis > fatty acid desaturation > trans-delta-3-hexadecenoic acid phosphatidylglycerol desaturase (FAD4) (1):
HanXRQChr05g0159031

Lipid metabolism > fatty acid biosynthesis > fatty acid desaturation > delta-7/delta-9 fatty acid desaturase (FAD5/ADS) (26):
- HanXRQChr04g0098981
- HanXRQChr02g0033341
- HanXRQChr07g0189561
- HanXRQChr02g0033331
- HanXRQChr02g0035671
- HanXRQChr04g0097631
- HanXRQChr04g0097501
- HanXRQChr02g0033381
- HanXRQChr02g0033351
- HanXRQChr04g0097511
- HanXRQChr10g0302241
- HanXRQChr02g0033371
- HanXRQChr02g0036101
- HanXRQChr15g0486211
- HanXRQChr06g0169171
- HanXRQChr10g0302891
- HanXRQChr02g0033291
- HanXRQChr02g0037601
- HanXRQChr04g0116291
- HanXRQChr04g0097621
- HanXRQChr08g0218821
- HanXRQChr10g0302371
- HanXRQChr10g0286431
- HanXRQChr10g0302291
- HanXRQChr10g0302271
- HanXRQChr02g0037581
